L-proline biosynthesis in Cribrihabitans marinus

Class: Amino-acid biosynthesis. Proteins placed by automatic annotation (unreviewed entries).

Sub-pathway: L-glutamate 5-semialdehyde from L-glutamate
Step 1 of 2: glutamate 5-kinase (EC 2.7.2.11). Genes: proB (SAMN05444007_10123, A0A1H6Q6J1)
  L-glutamate + ATP = L-glutamyl 5-phosphate + ADP [RHEA:14877]
Step 2 of 2: glutamate-5-semialdehyde dehydrogenase (EC 1.2.1.41). Genes: proA (SAMN05444007_10122, A0A1H6QIT5)
  L-glutamate 5-semialdehyde + phosphate + NADP(+) = L-glutamyl 5-phosphate + NADPH + H(+) [RHEA:19541]

Sub-pathway: L-proline from L-glutamate 5-semialdehyde
Step 1 of 1: pyrroline-5-carboxylate reductase (EC 1.5.1.2). Genes: proC (SAMN05444007_10772, A0A1H7BJC1)
  L-proline + NADP(+) = (S)-1-pyrroline-5-carboxylate + NADPH + 2 H(+) [RHEA:14109]
  L-proline + NAD(+) = (S)-1-pyrroline-5-carboxylate + NADH + 2 H(+) [RHEA:14105]
